One subsystem of AGORA2 Bacteroides uniformis ERR2230141, a genome-scale metabolic model of Bacteroides uniformis ERR2230141, version 2.01: 8 reactions and 7 genes.

1. 5aizc decarboxylase, EC 4.1.1.21
   5-amino-1-(5-phospho-D-ribosyl)imidazole-4-carboxylate + H+ => 5-amino-1-(5-phospho-D-ribosyl)imidazole + CO2  (cytosol)
   Genes: (ERR2230141.contigs.RAST.CDS.3455 and unknown gene) or ERR2230141.contigs.RAST.CDS.3455
   MetaNetX MNXR81638

2. 5-Nucleotidase (IMP), EC 3.1.3.5, 3.1.3.99
   H2O + IMP => Inosine + phosphate  (cytosol)
   Genes: ERR2230141.contigs.RAST.CDS.158 or ERR2230141.contigs.RAST.CDS.3724 or ERR2230141.contigs.RAST.CDS.3725
   Rhea 27721; KEGG R01126; MetaNetX MNXR102030

3. Purine-Nucleoside Phosphorylase (Inosine), EC 2.4.2.1, 2.4.2.15
   Inosine + phosphate <=> Hypoxanthine + alpha-D-Ribose 1-phosphate  (cytosol)
   Genes: ERR2230141.contigs.RAST.CDS.2692 or ERR2230141.contigs.RAST.CDS.20
   Rhea 27649; KEGG R01863; MetaNetX MNXR103347

4. Purine-Nucleoside Phosphorylase (Deoxyinosine), EC 2.4.2.1, 2.4.2.4
   Deoxyinosine + phosphate <=> 2-Deoxy-D-ribose 1-phosphate + Hypoxanthine  (cytosol)
   Genes: ERR2230141.contigs.RAST.CDS.2692 or ERR2230141.contigs.RAST.CDS.20
   Rhea 27753; KEGG R02748; MetaNetX MNXR103348

5. Purine-Nucleoside Phosphorylase (Deoxyadenosine), EC 2.4.2.1
   2-deoxyadenosine + phosphate <=> 2-Deoxy-D-ribose 1-phosphate + Adenine  (cytosol)
   Genes: ERR2230141.contigs.RAST.CDS.20 or ERR2230141.contigs.RAST.CDS.2692
   Rhea 27745; KEGG R02557; MetaNetX MNXR103344

6. Purine-Nucleoside Phosphorylase (Deoxyguanosine), EC 2.4.2.1, 2.4.2.4
   Deoxyguanosine + phosphate <=> 2-Deoxy-D-ribose 1-phosphate + Guanine  (cytosol)
   Genes: ERR2230141.contigs.RAST.CDS.2692 or ERR2230141.contigs.RAST.CDS.20
   Rhea 27741; KEGG R01969; MetaNetX MNXR103346

7. Purine-Nucleoside Phosphorylase (Guanosine), EC 2.4.2.1, 2.4.2.15
   Guanosine + phosphate <=> Guanine + alpha-D-Ribose 1-phosphate  (cytosol)
   Genes: ERR2230141.contigs.RAST.CDS.20 or ERR2230141.contigs.RAST.CDS.2692
   Rhea 13236; KEGG R02147; MetaNetX MNXR103345

8. Xanthine phosphoribosyltransferase, reversible, EC 2.4.2.22, 2.4.2.8
   Diphosphate + Xanthosine 5-phosphate <=> 5-Phospho-alpha-D-ribose 1-diphosphate + Xanthine  (cytosol)
   Genes: ERR2230141.contigs.RAST.CDS.3096
   MetaNetX MNXR70076

Genes: ERR2230141.contigs.RAST.CDS.3455, ERR2230141.contigs.RAST.CDS.158, ERR2230141.contigs.RAST.CDS.3724, ERR2230141.contigs.RAST.CDS.3725, ERR2230141.contigs.RAST.CDS.20, ERR2230141.contigs.RAST.CDS.2692, ERR2230141.contigs.RAST.CDS.3096

Subsystem: Purine catabolism